Phototransduction - fly - Dipodomys spectabilis (banner-tailed kangaroo rat)
KEGG pathway dsp04745
Organism: Dipodomys spectabilis (banner-tailed kangaroo rat) (Eukaryotes > Animals > Mammals > Rodents)
Genes are placed on KEGG's reference pathway by orthology. The organism may not use every step.
Class: Organismal Systems > Sensory system

## Interactions and regulation (reference wiring, genes placed by orthology)
  Key: -> activation, -| inhibition, => induced expression, =| repressed expression, --- binding, -+- dissociation, ..> indirect effect, -/- lost interaction, ... state change.
  Calm2 group (Calm2, Calml3, Calml5, Calm1, Calml4, Calm3, 122124059 [CALM], 122126861 [CALM]) --- Myo3a/Myo3b
  Myo3a/Myo3b --- Actg1/Actb
  Gnaq/Gng13 -> Plcb3 group (Plcb3, Plcb2, Plcb1, Plcb4)
  Plcb3 group -> Diacylglycerol; D-myo-Inositol 1,4,5-trisphosphate
  Diacylglycerol -> Prkca
  Prkca -> Trpc4 (phosphorylation)
  D-myo-Inositol 1,4,5-trisphosphate -> Itpr1
  Arachidonate -> Trpc4
  Calcium cation -> Prkca
  Calcium cation --- Calm2 group
  Calcium cation ..> Trpc4

## Genes
  Grk3 (122097920): beta-adrenergic receptor kinase 2 [K00910; EC 2.7.11.15]
  Grk2 (122104916): beta-adrenergic receptor kinase 1 [K00910; EC 2.7.11.15]
  Calm2 (122104536): calmodulin-2 [K02183]
  Calml3 (122113235): calmodulin-like protein 3 [K02183]
  Calml5 (122113280): calmodulin-like protein 5 [K02183]
  Calm1 (122118832): calmodulin-1 [K02183]
  Calml4 (122122996): calmodulin-like protein 4 isoform X1 [K02183]
  122124059: calmodulin-1-like [K02183]
  Calm3 (122125740): calmodulin-3 [K02183]
  122126861: calmodulin-like [K02183]
  Prkca (122128350): protein kinase C alpha type [K02677; EC 2.7.11.13]
  Camk2g (122116510): calcium/calmodulin-dependent protein kinase type II subunit gamma isoform X1 [K04515; EC 2.7.11.17]
  Camk2a (122118130): calcium/calmodulin-dependent protein kinase type II subunit alpha isoform X1 [K04515; EC 2.7.11.17]
  Camk2d (122123175): calcium/calmodulin-dependent protein kinase type II subunit delta isoform X1 [K04515; EC 2.7.11.17]
  Camk2b (122128054): calcium/calmodulin-dependent protein kinase type II subunit beta [K04515; EC 2.7.11.17]
  Gng13 (122101888): guanine nucleotide-binding protein G(I)/G(S)/G(O) subunit gamma-13 [K04547]
  Gnaq (122095118): guanine nucleotide-binding protein G(q) subunit alpha [K04634]
  Itpr1 (122108136): inositol 1,4,5-trisphosphate receptor type 1 isoform X1 [K04958]
  Trpc4 (122112711): transient receptor potential cation channel subfamily C member 4 [K04967]
  Actg1 (122099409): actin, cytoplasmic 2 [K05692]
  Actb (122113601): actin, cytoplasmic 1 [K05692]
  Plcb3 (122105124): 1-phosphatidylinositol 4,5-bisphosphate phosphodiesterase beta-3 [K05858; EC 3.1.4.11]
  Plcb2 (122114401): 1-phosphatidylinositol 4,5-bisphosphate phosphodiesterase beta-2 isoform X1 [K05858; EC 3.1.4.11]
  Plcb1 (122120299): 1-phosphatidylinositol 4,5-bisphosphate phosphodiesterase beta-1 isoform X1 [K05858; EC 3.1.4.11]
  Plcb4 (122120360): 1-phosphatidylinositol 4,5-bisphosphate phosphodiesterase beta-4 [K05858; EC 3.1.4.11]
  Myo3a (122113230): myosin-IIIa [K08834; EC 2.7.11.1]
  Myo3b (122120073): myosin-IIIb isoform X1 [K08834; EC 2.7.11.1]
  Dagla (122105041): LOW QUALITY PROTEIN: diacylglycerol lipase-alpha [K13806; EC 3.1.1.116]
  Daglb (122113509): diacylglycerol lipase-beta isoform X1 [K13806; EC 3.1.1.116]
  122100114: serine/threonine-protein phosphatase with EF-hands 1-like [K13807; EC 3.1.3.16]
  122100115: serine/threonine-protein phosphatase with EF-hands 1-like isoform X1 [K13807; EC 3.1.3.16]
  Ppef2 (122106763): serine/threonine-protein phosphatase with EF-hands 2 [K13807; EC 3.1.3.16]
